Betaine biosynthesis via choline pathway in Aurantimonas endophytica

Class: Amine and polyamine biosynthesis. Proteins placed by automatic annotation (unreviewed entries).

Sub-pathway: betaine aldehyde from choline (cytochrome c reductase route)
Step 1 of 1: choline dehydrogenase (EC 1.1.99.1). Genes: GGR03_004316 (A0A7W6HHU7)
  choline + A = betaine aldehyde + AH2 [RHEA:17433]

Sub-pathway: betaine from betaine aldehyde
Step 1 of 1: betaine-aldehyde dehydrogenase (EC 1.2.1.8). Genes: betB (GGR03_004519, A0A7W6MRU6)
  betaine aldehyde + NAD(+) + H2O = glycine betaine + NADH + 2 H(+) [RHEA:15305]

Not placed at a step:
Other members. Genes: betI (GGR03_004315, A0A7W6HHD0)
